phaeogem Halopteris paniculata: heme degradation I
Organism: Halopteris paniculata
6 reactions and 23 genes.

- protoheme + 3 dioxygen + 3 a reduced [NADPH-hemoprotein reductase] + 2 H+ => (Z,Z)-biliverdin-IX α + Fe2+ + 3 an oxidized [NADPH-hemoprotein reductase] + 3 H2O + carbon monoxide in the cytosol. ORP33 proteins, encoded by H_paniculata_contig21476_5654_1.
- (Z,Z)-biliverdin-IX α + NAD(P)H + H+ => NAD(P)+ + (Z,Z)-bilirubin-IX α in the cytosol. Bilirubin:NAD+ oxidoreductase, encoded by H_paniculata_contig4478_11288_1.
- UDP-α-D-glucuronate + (Z,Z)-bilirubin-IX α => UDP + C8-β-glucuronosyl-bilirubin-IX α in the cytosol. RXN-19358, encoded by (H_paniculata_contig5507_12978_1) or (H_paniculata_contig12598_1626_1) or (H_paniculata_contig978_17430_1) or (H_paniculata_contig3650_9665_1) or (H_paniculata_contig8903_16788_1 and H_paniculata_contig13387_2114_1) or (H_paniculata_contig26333_7193_1) or (H_paniculata_contig8168_16193_1) or (H_paniculata_contig4995_12209_1) or (H_paniculata_contig14602_2761_1 and H_paniculata_contig5507_12978_1) or (H_paniculata_contig13361_2105_1) or (H_paniculata_contig5507_12978_1 and H_paniculata_contig12598_1626_1 and H_paniculata_contig8903_16788_1 and H_paniculata_contig13387_2114_1 and H_paniculata_contig14602_2761_1) or (H_paniculata_contig6690_14582_1) or (H_paniculata_contig307_8320_1) or (H_paniculata_contig3898_10158_1) or (H_paniculata_contig8940_16810_1) or (H_paniculata_contig8170_16197_1) or (H_paniculata_contig41418_10650_1) or (H_paniculata_contig1021_157_1) or (H_paniculata_contig307_8319_1) or (H_paniculata_contig21213_5562_1 and H_paniculata_contig17858_4275_1).
- UDP-α-D-glucuronate + C8-β-glucuronosyl-bilirubin-IX α => UDP + bis(β-glucosyluronate)bilirubin-IX α in the cytosol. RXN-19360, encoded by (H_paniculata_contig5507_12978_1) or (H_paniculata_contig12598_1626_1) or (H_paniculata_contig978_17430_1) or (H_paniculata_contig3650_9665_1) or (H_paniculata_contig8903_16788_1 and H_paniculata_contig13387_2114_1) or (H_paniculata_contig26333_7193_1) or (H_paniculata_contig8168_16193_1) or (H_paniculata_contig4995_12209_1) or (H_paniculata_contig14602_2761_1 and H_paniculata_contig5507_12978_1) or (H_paniculata_contig13361_2105_1) or (H_paniculata_contig5507_12978_1 and H_paniculata_contig12598_1626_1 and H_paniculata_contig8903_16788_1 and H_paniculata_contig13387_2114_1 and H_paniculata_contig14602_2761_1) or (H_paniculata_contig6690_14582_1) or (H_paniculata_contig307_8320_1) or (H_paniculata_contig3898_10158_1) or (H_paniculata_contig8940_16810_1) or (H_paniculata_contig8170_16197_1) or (H_paniculata_contig41418_10650_1) or (H_paniculata_contig1021_157_1) or (H_paniculata_contig307_8319_1) or (H_paniculata_contig21213_5562_1 and H_paniculata_contig17858_4275_1).
- UDP-α-D-glucuronate + (Z,Z)-bilirubin-IX α => C12-β-glucuronosyl-bilirubin-IX α + UDP in the cytosol. RXN-19359, encoded by (H_paniculata_contig3650_9665_1) or (H_paniculata_contig8903_16788_1 and H_paniculata_contig13387_2114_1) or (H_paniculata_contig12598_1626_1) or (H_paniculata_contig5507_12978_1) or (H_paniculata_contig978_17430_1) or (H_paniculata_contig26333_7193_1) or (H_paniculata_contig8168_16193_1) or (H_paniculata_contig4995_12209_1) or (H_paniculata_contig14602_2761_1 and H_paniculata_contig5507_12978_1) or (H_paniculata_contig13361_2105_1) or (H_paniculata_contig5507_12978_1 and H_paniculata_contig12598_1626_1 and H_paniculata_contig8903_16788_1 and H_paniculata_contig13387_2114_1 and H_paniculata_contig14602_2761_1) or (H_paniculata_contig6690_14582_1) or (H_paniculata_contig307_8320_1) or (H_paniculata_contig3898_10158_1) or (H_paniculata_contig8940_16810_1) or (H_paniculata_contig8170_16197_1) or (H_paniculata_contig41418_10650_1) or (H_paniculata_contig1021_157_1) or (H_paniculata_contig307_8319_1) or (H_paniculata_contig21213_5562_1 and H_paniculata_contig17858_4275_1).
- UDP-α-D-glucuronate + C12-β-glucuronosyl-bilirubin-IX α => UDP + bis(β-glucosyluronate)bilirubin-IX α in the cytosol. glucuronosyltransferase, encoded by (H_paniculata_contig12598_1626_1) or (H_paniculata_contig5507_12978_1) or (H_paniculata_contig8903_16788_1 and H_paniculata_contig13387_2114_1) or (H_paniculata_contig3650_9665_1) or (H_paniculata_contig978_17430_1) or (H_paniculata_contig26333_7193_1) or (H_paniculata_contig8168_16193_1) or (H_paniculata_contig4995_12209_1) or (H_paniculata_contig14602_2761_1 and H_paniculata_contig5507_12978_1) or (H_paniculata_contig13361_2105_1) or (H_paniculata_contig5507_12978_1 and H_paniculata_contig12598_1626_1 and H_paniculata_contig8903_16788_1 and H_paniculata_contig13387_2114_1 and H_paniculata_contig14602_2761_1) or (H_paniculata_contig6690_14582_1) or (H_paniculata_contig307_8320_1) or (H_paniculata_contig3898_10158_1) or (H_paniculata_contig8940_16810_1) or (H_paniculata_contig8170_16197_1) or (H_paniculata_contig41418_10650_1) or (H_paniculata_contig1021_157_1) or (H_paniculata_contig307_8319_1) or (H_paniculata_contig21213_5562_1 and H_paniculata_contig17858_4275_1).

Genes: H_paniculata_contig4478_11288_1, H_paniculata_contig21476_5654_1, H_paniculata_contig5507_12978_1, H_paniculata_contig12598_1626_1, H_paniculata_contig978_17430_1, H_paniculata_contig3650_9665_1, H_paniculata_contig8903_16788_1, H_paniculata_contig13387_2114_1, H_paniculata_contig26333_7193_1, H_paniculata_contig8168_16193_1, H_paniculata_contig4995_12209_1, H_paniculata_contig14602_2761_1, H_paniculata_contig13361_2105_1, H_paniculata_contig6690_14582_1, H_paniculata_contig307_8320_1, H_paniculata_contig3898_10158_1, H_paniculata_contig8940_16810_1, H_paniculata_contig8170_16197_1, H_paniculata_contig41418_10650_1, H_paniculata_contig1021_157_1, H_paniculata_contig307_8319_1, H_paniculata_contig21213_5562_1, H_paniculata_contig17858_4275_1